MapMan bin: Cell wall organisation > cutin and suberin > cuticular lipid formation > very-long-chain fatty acyl omega-hydroxylase (CYP86B)
Species: Oryza sativa Japonica Group
Database: MapMan bin assignment (MapMan store resource 541)
Identifier: 21.9.1.3
Parent bin: Cell wall organisation > cutin and suberin > cuticular lipid formation

Genes assigned to this bin (1):
- LOC4348947 (cytochrome P450 86B1)
